Sec pathway in Fannyhessea vaginae FDAARGOS 934

Genome GCF_016026575.1 (Actinomycetota); 6 of 9 orthologous groups present.

- SecA, Preprotein translocase subunit SecA (COG0653): I6G91_RS03875 (WP_006302170.1, 903 aa)
- SecE, Preprotein translocase subunit SecE (COG0690): I6G91_RS05325 (WP_006302348.1, 121 aa)
- SecY, Preprotein translocase subunit SecY (COG0201): I6G91_RS05545 (WP_006302398.1, 426 aa)
- Srp, Signal recognition particle GTPase Srp/Ffh (COG0541): I6G91_RS02545 (WP_006303028.1, 493 aa)
- FtsY, Signal recognition particle GTPase FtsY (COG0552): I6G91_RS02550 (WP_006303029.1, 303 aa)
- YidC, Membrane protein insertase Oxa1/YidC/SpoIIIJ (COG0706): I6G91_RS04885 (WP_006302261.1, 252 aa)
Not found in this genome: SecB (COG1952), SecG (COG1314), Oxa1 (COG1422)
